Phylloquinone biosynthesis in Leptolyngbya iicbica LK

Class: Cofactor biosynthesis. Proteins placed by automatic annotation (unreviewed entries).

Member: o-succinylbenzoate synthase (EC 4.2.1.113). Genes: menC (DYY88_04650, A0A4Q7EF98)
  (1R,6R)-6-hydroxy-2-succinyl-cyclohexa-2,4-diene-1-carboxylate = 2-succinylbenzoate + H2O [RHEA:10196]
Member: 2-succinyl-5-enolpyruvyl-6-hydroxy-3-cyclohexene-1-carboxylic-acid synthase (EC 2.2.1.9). Genes: menD (DYY88_05525, A0A4Q7EH84)
  isochorismate + 2-oxoglutarate + H(+) = 5-enolpyruvoyl-6-hydroxy-2-succinyl-cyclohex-3-ene-1-carboxylate + CO2 [RHEA:25593]
Member: 1,4-dihydroxy-2-naphthoyl-CoA hydrolase (EC 3.1.2.28). Genes: DYY88_04640 (A0A4Q7EGW9)
  1,4-dihydroxy-2-naphthoyl-CoA + H2O = 1,4-dihydroxy-2-naphthoate + CoA + H(+) [RHEA:26309]
Member: 1,4-dihydroxy-2-naphthoyl-CoA synthase (EC 4.1.3.36). Genes: menB (DYY88_11955, A0A4V2E2R2)
  2-succinylbenzoyl-CoA + H(+) = 1,4-dihydroxy-2-naphthoyl-CoA + H2O [RHEA:26562]
Member: demethylphylloquinol methyltransferase (EC 2.1.1.329). Genes: ubiE (DYY88_09230, A0A4Q7E722)
  demethylphylloquinol + S-adenosyl-L-methionine = phylloquinol + S-adenosyl-L-homocysteine + H(+) [RHEA:40551]
Member: 2-carboxy-1,4-naphthoquinone phytyltransferase (EC 2.5.1.130). Genes: menA (DYY88_04655, A0A4Q7EHC4)
  2-carboxy-1,4-naphthoquinone + phytyl diphosphate + H(+) = demethylphylloquinone + CO2 + diphosphate [RHEA:47740]
